Organism: Thermobispora bispora DSM 43833. Proteins placed by automatic annotation (unreviewed entries).

Sub-pathway: (S)-malate from isocitrate
Step 2 of 2: malate synthase (EC 2.3.3.9). Genes: Tbis_1139 (D6Y8G4)
  glyoxylate + acetyl-CoA + H2O = (S)-malate + CoA + H(+) [RHEA:18181]

Pathway: glyoxylate cycle (carbohydrate metabolism) in Thermobispora bispora DSM 43833.
